MapMan bin: Protein biosynthesis > organelle machinery > mitochondrial ribosome > mitochondrial ribosome-associated proteins > ribosome biogenesis GTPase (SIN2)
Species: Triticum turgidum
Database: MapMan bin assignment (PLAZA 5.0)
Identifier: 17.7.1.3.3
Parent bin: Protein biosynthesis > organelle machinery > mitochondrial ribosome > mitochondrial ribosome-associated proteins

Genes assigned to this bin (3):
- TRITD2Bv1G160770
- TRITD5Av1G006260
- TRITD5Bv1G005080
